Pathway: Amino sugar and nucleotide sugar metabolism - Helicobacter felistomachi
KEGG pathway hfi00520
Organism: Helicobacter felistomachi (Prokaryotes > Bacteria > Campylobacterota > Helicobacter)
Projected from a reference pathway through KEGG orthologs, so not all of it need apply to this organism.
Only part of this genome's gene assignments is listed here.
Class: Metabolism > Glycan biosynthesis and metabolism

UDP-MurNAc biosynthesis, Fru-6P => UDP-MurNAc (module M00995, complete in this genome)
Step 1: D-Fructose 6-phosphate => D-Glucosamine 6-phosphate. Reaction R00768.
Step 2: D-Glucosamine 6-phosphate <=> alpha-D-Glucosamine 1-phosphate. alpha-D-Glucosamine 1-phosphate <=> D-Glucosamine 6-phosphate (R02060, EC 5.4.2.10). Catalysed by phosphoglucosamine mutase: glmM (NHP21005_18510).
Step 3: alpha-D-Glucosamine 1-phosphate => N-Acetyl-alpha-D-glucosamine 1-phosphate. Acetyl-CoA + alpha-D-Glucosamine 1-phosphate <=> CoA + N-Acetyl-alpha-D-glucosamine 1-phosphate (R05332, EC 2.3.1.157). Catalysed by bifunctional UDP-N-acetylglucosamine pyrophosphorylase / glucosamine-1-phosphate N-acetyltransferase: glmU (NHP21005_10830).
Step 4: N-Acetyl-alpha-D-glucosamine 1-phosphate => UDP-N-acetyl-alpha-D-glucosamine. UTP + N-Acetyl-alpha-D-glucosamine 1-phosphate <=> Diphosphate + UDP-N-acetyl-alpha-D-glucosamine (R00416, EC 2.7.7.23). Catalysed by bifunctional UDP-N-acetylglucosamine pyrophosphorylase / glucosamine-1-phosphate N-acetyltransferase: glmU.
Step 5: UDP-N-acetyl-alpha-D-glucosamine => UDP-N-acetyl-3-(1-carboxyvinyl)-D-glucosamine. Phosphoenolpyruvate + UDP-N-acetyl-alpha-D-glucosamine <=> UDP-N-acetyl-3-(1-carboxyvinyl)-D-glucosamine + Orthophosphate (R00660, EC 2.5.1.7). Catalysed by UDP-N-acetylglucosamine 1-carboxyvinyltransferase: murA (NHP21005_04370).
Step 6: UDP-N-acetyl-3-(1-carboxyvinyl)-D-glucosamine => UDP-N-acetylmuramate. UDP-N-acetylmuramate + NAD+ <=> UDP-N-acetyl-3-(1-carboxyvinyl)-D-glucosamine + NADH + H+ (R03191, EC 1.3.1.98). Catalysed by UDP-N-acetylmuramate dehydrogenase: murB (NHP21005_11090). Alternatively: UDP-N-acetylmuramate + NADP+ <=> UDP-N-acetyl-3-(1-carboxyvinyl)-D-glucosamine + NADPH + H+ (R03192, EC 1.3.1.98). Catalysed by UDP-N-acetylmuramate dehydrogenase: murB.

UDP-Glc biosynthesis, Glc => UDP-Glc (module M00549, complete in this genome)
Step 1: alpha-D-Glucose => alpha-D-Glucose 6-phosphate. ATP + alpha-D-Glucose <=> ADP + alpha-D-Glucose 6-phosphate (R01786, EC 2.7.1.2). Catalysed by glucokinase: glk (NHP21005_13950).
Step 2: alpha-D-Glucose 6-phosphate <=> D-Glucose 1-phosphate. D-Glucose 1-phosphate <=> alpha-D-Glucose 6-phosphate (R00959, EC 5.4.2.2). Catalysed by phosphomannomutase / phosphoglucomutase: NHP21005_02000.
Step 3: D-Glucose 1-phosphate <=> UDP-glucose. UTP + D-Glucose 1-phosphate <=> Diphosphate + UDP-glucose (R00289, EC 2.7.7.9). Catalysed by UTP--glucose-1-phosphate uridylyltransferase: galU (NHP21005_04390).

GDP-Man biosynthesis, Man => GDP-Man (module M01015, partly present)
Step 1: D-Mannose => D-Mannose 6-phosphate. Reaction R01326.
Step 2: D-Mannose 6-phosphate <=> D-Mannose 1-phosphate (R01818, EC 5.4.2.8). Catalysed by phosphomannomutase / phosphoglucomutase: NHP21005_02000.
Step 3: D-Mannose 1-phosphate <=> GDP-mannose. GTP + D-Mannose 1-phosphate <=> Diphosphate + GDP-mannose (R00885, EC 2.7.7.13). Catalysed by mannose-1-phosphate guanylyltransferase: manC (NHP21005_14360).

Further reactions
UDP-glucose <=> UDP-alpha-D-galactose (R00291, EC 5.1.3.2). Catalysed by UDP-glucose 4-epimerase: galE (NHP21005_18140).
alpha-D-Glucose 6-phosphate <=> beta-D-Fructose 6-phosphate (R02740, EC 5.3.1.9). Catalysed by glucose-6-phosphate isomerase: pgi (NHP21005_13940).
alpha-D-Glucose 6-phosphate <=> D-Fructose 6-phosphate (R13199, EC 5.3.1.9). Catalysed by glucose-6-phosphate isomerase: pgi.

Modules complete in this genome
UDP-Glc biosynthesis, Glc => UDP-Glc (M00549)
UDP-GlcNAc biosynthesis, prokaryotes, Fru-6P => UDP-GlcNAc (M00909)
UDP-MurNAc biosynthesis, Fru-6P => UDP-MurNAc (M00995)
